Organism: Trifolium pratense
Source: MapMan bin assignment (PLAZA 5.0)

Genes assigned to this bin (4):
TPR.G24151, TPR.G16584, TPR.G24206, TPR.G1158

MapMan bin: Protein homeostasis > protein quality control > ER Quality Control (ERQC) machinery > BiP chaperone system > ERdj3B-BiP-SDF2 chaperone complex > chaperone component BiP
Identifier: 19.1.1.2.1.1
Parent bin: Protein homeostasis > protein quality control > ER Quality Control (ERQC) machinery > BiP chaperone system > ERdj3B-BiP-SDF2 chaperone complex
